Target: RIDA
Organism: Homo sapiens
Evidence: text mining, prediction, high-throughput screens or automatic expansion of pathway diagrams; not curated as such by hand
Identifier: P52758
Protein name: 2-iminobutanoate/2-iminopropanoate deaminase

Text-mined or predicted regulation:
Transcription factors without a cited paper, each regulates transcription of RIDA: E2F1, E2F4, HNF4A [PAZAR, DoRothEA confidence D]; THAP11 [HOCOMOCO, ReMap, DoRothEA confidence C]; USF1 [ENCODE-proximal]